Protoporphyrin-IX biosynthesis in Geoglobus ahangari

Class: Porphyrin-containing compound metabolism. Proteins placed by automatic annotation (unreviewed entries).

Sub-pathway: 5-aminolevulinate from L-glutamyl-tRNA(Glu)
Step 1 of 2: glutamyl-tRNA reductase (EC 1.2.1.70). Genes: hemA (GAH_00273, A0A0F7IHG8)
  (S)-4-amino-5-oxopentanoate + tRNA(Glu) + NADP(+) = L-glutamyl-tRNA(Glu) + NADPH + H(+) [RHEA:12344]
Step 2 of 2: glutamate-1-semialdehyde 2,1-aminomutase (EC 5.4.3.8). Genes: hemL (GAH_00275, A0A0F7DC79)
  (S)-4-amino-5-oxopentanoate = 5-aminolevulinate [RHEA:14265]

Sub-pathway: coproporphyrinogen-III from 5-aminolevulinate
Step 1 of 4: porphobilinogen synthase (EC 4.2.1.24). Genes: GAH_00274 (A0A0F7IGJ1)
  2 5-aminolevulinate = porphobilinogen + 2 H2O + H(+) [RHEA:24064]
